KEGG_PROLYL_4-HYDROXYLASE
Populus trichocarpa, PlantGSEA

prolyl 4-hydroxylase

Genes (7):
- Potri.001G296800
- Potri.002G232100
- Potri.005G108000
- Potri.005G245300
- Potri.008G197700
- Potri.009G091000
- Potri.017G075100
